Pyridoxal 5'-phosphate salvage in Aestuariibaculum suncheonense

Class: Cofactor metabolism. Proteins placed by automatic annotation (unreviewed entries).

Sub-pathway: pyridoxal 5'-phosphate from pyridoxine 5'-phosphate
Step 1 of 1: pyridoxal 5'-phosphate synthase (EC 1.4.3.5). Genes: pdxH (ICJ84_06080, A0A8J6QD70)
  pyridoxine 5'-phosphate + O2 = pyridoxal 5'-phosphate + H2O2 [RHEA:15149]
  pyridoxamine 5'-phosphate + O2 + H2O = pyridoxal 5'-phosphate + H2O2 + NH4(+) [RHEA:15817]
